UDP-alpha-D-xylose biosynthesis in Coffea arabica

Class: Nucleotide-sugar biosynthesis. Proteins placed by automatic annotation (unreviewed entries).

Sub-pathway: UDP-alpha-D-xylose from UDP-alpha-D-glucuronate
Step 1 of 1: UDP-glucuronate decarboxylase (EC 4.1.1.35). Genes: LOC113708862 (A0A6P6U9A6), LOC113725495 (A0A6P6VP64), LOC113730516 (A0A6P6W6U1)
  UDP-alpha-D-glucuronate + H(+) = UDP-alpha-D-xylose + CO2 [RHEA:23916]

Not placed at a step:
Other members. Genes: LOC113734231 (A0A6P6WLZ0), LOC113735325 (A0A6P6WRS7), LOC113736526 (A0A6P6WV69)
